Lipoprotein biosynthesis (signal peptide cleavage) in Lentzea fradiae

Class: Protein modification. Proteins placed by automatic annotation (unreviewed entries).

Other members. Genes: lspA (SAMN05216553_10753, A0A1G7T7S9), lspA (SAMN05216553_116137, A0A1G7ZWS0)
